Tyrosine metabolism - Bacteroides faecium
KEGG pathway bfc00350
Organism: Bacteroides faecium (Prokaryotes > Bacteria > Bacteroidota > Bacteroides)
The steps and any description are KEGG's general ones. This genome's genes are matched to them by orthology.
Class: Metabolism > Amino acid metabolism

## Reactions
L-Tyrosine <=> 3-(4-Hydroxyphenyl)pyruvate. L-Tyrosine + 2-Oxoglutarate <=> 3-(4-Hydroxyphenyl)pyruvate + L-Glutamate (R00734, EC 2.6.1.1, 2.6.1.9). Catalysed by aspartate aminotransferase: BacF7301_01105, BacF7301_22425; histidinol-phosphate aminotransferase: hisC (BacF7301_14925).
